Pathway: Various types of N-glycan biosynthesis - Akanthomyces muscarius
KEGG pathway amus00513
Organism: Akanthomyces muscarius (Eukaryotes > Fungi > Ascomycetes > Sordariomycetes)
Projected from a reference pathway through KEGG orthologs, so not all of it need apply to this organism.
Class: Metabolism > Glycan biosynthesis and metabolism

N-glycan biosynthesis, high-mannose type (module M00074, partly present):
1. (Glc)2 (GlcNAc)2 (Man)9 (Asn)1 => (Glc)1 (GlcNAc)2 (Man)9 (Asn)1. H2O + G00171 <=> D-Glucose + G00010 (R05980, EC 3.2.1.207). Catalysed by mannosyl-oligosaccharide alpha-1,3-glucosidase: LMH87_007317.
2. (Glc)1 (GlcNAc)2 (Man)9 (Asn)1 => (GlcNAc)2 (Man)9 (Asn)1. H2O + G00010 <=> D-Glucose + G00011 (R05981, EC 3.2.1.207). Catalysed by mannosyl-oligosaccharide alpha-1,3-glucosidase: LMH87_007317.
3. (GlcNAc)2 (Man)9 (Asn)1 => (GlcNAc)2 (Man)8 (Asn)1. H2O + G00011 <=> D-Mannose + G10694 (R06722, EC 3.2.1.209). Catalysed by endoplasmic reticulum Man9GlcNAc2 1,2-alpha-mannosidase: LMH87_005884.
4. (GlcNAc)2 (Man)8 (Asn)1 => (GlcNAc)2 (Man)5 (Asn)1. G10694 + 3 H2O <=> G00012 + 3 D-Mannose (R12479, EC 3.2.1.113). Catalysed by mannosyl-oligosaccharide alpha-1,2-mannosidase: LMH87_000570, LMH87_001566, LMH87_005603, LMH87_006599, LMH87_007044, LMH87_008932.
5. (GlcNAc)2 (Man)5 (Asn)1 => (GlcNAc)2 (Man)9 (Asn)1. GDP-D-mannose + G10694 <=> GDP + G01813 (R08599, EC 2.4.1.232). Catalysed by alpha 1,6-mannosyltransferase: LMH87_011232.

Further reactions:
- (Glc)3 (GlcNAc)2 (Man)9 (PP-Dol)1 + Protein asparagine => Dolichyl diphosphate + (Glc)3 (GlcNAc)2 (Man)9 (Asn)1. Protein asparagine + G00008 <=> Dolichyl diphosphate + G00009 (R05976, EC 2.4.99.18). Catalysed by dolichyl-diphosphooligosaccharide---protein glycosyltransferase: LMH87_004977; dolichyl-diphosphooligosaccharide---protein glycosyltransferase subunit 1 (ribophorin I): LMH87_005153; dolichyl-diphosphooligosaccharide---protein glycosyltransferase subunit 2 (ribophorin II): LMH87_006812; dolichyl-diphosphooligosaccharide---protein glycosyltransferase subunit DAD1/OST2: LMH87_011801; dolichyl-diphosphooligosaccharide---protein glycosyltransferase subunit 3/6: LMH87_000982; dolichyl-diphosphooligosaccharide---protein glycosyltransferase subunit DDOST/WBP1: LMH87_011833.
- UDP-N-acetyl-D-glucosamine + N-Acetyl-D-glucosaminyldiphosphodolichol <=> UDP + N,N'-Chitobiosyldiphosphodolichol (R05970, EC 2.4.1.141). Catalysed by beta-1,4-N-acetylglucosaminyltransferase: LMH87_004766; beta-1,4-N-acetylglucosaminyltransferase: LMH87_003238.
- GDP-D-mannose + N,N'-Chitobiosyldiphosphodolichol <=> GDP + G00003 (R05972, EC 2.4.1.142). Catalysed by beta-1,4-mannosyltransferase: LMH87_006386.
- GDP-D-mannose + G00003 <=> GDP + G00004 (R05973, EC 2.4.1.132). Catalysed by alpha-1,3/alpha-1,6-mannosyltransferase: LMH87_003228.
- G00005 + GDP-D-mannose <=> G10526 + GDP (R06127, EC 2.4.1.131). Catalysed by alpha-1,2-mannosyltransferase: LMH87_008606.
- G10526 + GDP-D-mannose <=> G00006 + GDP (R06128, EC 2.4.1.131). Catalysed by alpha-1,2-mannosyltransferase: LMH87_008606.
- GDP-D-mannose + G00004 <=> GDP + G00005 (R06238, EC 2.4.1.257). Catalysed by alpha-1,3/alpha-1,6-mannosyltransferase: LMH87_003228.
- Dolichyl phosphate D-mannose + G00006 <=> Dolichyl phosphate + G10595 (R06258, EC 2.4.1.258). Catalysed by alpha-1,3-mannosyltransferase: LMH87_012271.
- Dolichyl phosphate D-mannose + G10596 <=> Dolichyl phosphate + G10597 (R06260, EC 2.4.1.260). Catalysed by alpha-1,6-mannosyltransferase: LMH87_011648.
- Dolichyl phosphate D-mannose + G10597 <=> Dolichyl phosphate + G00007 (R06261, EC 2.4.1.261). Catalysed by alpha-1,2-mannosyltransferase: LMH87_010237.

Interactions and regulation (reference wiring, genes placed by orthology):
- Key: -> activation, -| inhibition, => induced expression, =| repressed expression, --- binding, -+- dissociation, ..> indirect effect, -/- lost interaction, ... state change.
- LMH87_005884 [MAN1B] is linked to LMH87_000570 [MAN1A_C] group (LMH87_000570 [MAN1A_C], LMH87_001566 [MAN1A_C], LMH87_005603 [MAN1A_C], LMH87_006599 [MAN1A_C], LMH87_007044 [MAN1A_C], LMH87_008932 [MAN1A_C]) (relation type not given)

Other genes on the map:
- LMH87_004972: hypothetical protein [K05529; EC 2.4.1.232]
- LMH87_003850: hypothetical protein [K05531; EC 2.4.1.-]
- LMH87_003501: hypothetical protein [K05532; EC 2.4.1.-]
- LMH87_000642: hypothetical protein [K05533; EC 2.4.1.-]
- LMH87_001338: hypothetical protein [K12373; EC 3.2.1.52]
- LMH87_007836: uncharacterized protein [K12373; EC 3.2.1.52]
- LMH87_007915: uncharacterized protein [K12373; EC 3.2.1.52]
- LMH87_007924: uncharacterized protein [K12373; EC 3.2.1.52]
- LMH87_009265: hypothetical protein [K12373; EC 3.2.1.52]
- LMH87_010631: hypothetical protein [K12373; EC 3.2.1.52]
- LMH87_011369: hypothetical protein [K12373; EC 3.2.1.52]

Modules complete in this genome:
- N-glycosylation by oligosaccharyltransferase (M00072)
